A KEGG organism pathway
Organism: Vulcanimicrobium alpinum (Prokaryotes > Bacteria > Vulcanimicrobiota > Vulcanimicrobium)
Genes are placed on KEGG's reference pathway by orthology. The organism may not use every step.

[Reaction sequence 1]
1) L-Aspartate => 4-Phospho-L-aspartate. ATP + L-Aspartate <=> ADP + 4-Phospho-L-aspartate (R00480, EC 2.7.2.4). Catalysed by aspartate kinase: WPS_12130.
2) 4-Phospho-L-aspartate => L-Aspartate 4-semialdehyde. L-Aspartate 4-semialdehyde + Orthophosphate + NADP+ <=> 4-Phospho-L-aspartate + NADPH + H+ (R02291, EC 1.2.1.11). Catalysed by aspartate-semialdehyde dehydrogenase: asd (WPS_12120).
3) L-Aspartate 4-semialdehyde <=> L-Homoserine. L-Homoserine + NAD+ <=> L-Aspartate 4-semialdehyde + NADH + H+ (R01773, EC 1.1.1.3). Catalysed by homoserine dehydrogenase: WPS_11120, WPS_27260. Alternatively: L-Homoserine + NADP+ <=> L-Aspartate 4-semialdehyde + NADPH + H+ (R01775, EC 1.1.1.3). Catalysed by homoserine dehydrogenase: WPS_11120, WPS_27260.
4) L-Homoserine => O-Phospho-L-homoserine. ATP + L-Homoserine <=> ADP + O-Phospho-L-homoserine (R01771, EC 2.7.1.39). Catalysed by homoserine kinase: thrB (WPS_17310); homoserine kinase type II: WPS_10490.
5) O-Phospho-L-homoserine => L-Threonine. O-Phospho-L-homoserine + H2O <=> L-Threonine + Orthophosphate (R01466, EC 4.2.3.1). Catalysed by threonine synthase: WPS_17300.

[Reaction sequence 2]
1) Glycine + Lipoylprotein <=> [Protein]-S8-aminomethyldihydrolipoyllysine + CO2 (R03425, EC 1.4.4.2). Catalysed by glycine cleavage system P protein (glycine dehydrogenase) subunit 1: gcvPA (WPS_06260); glycine cleavage system P protein (glycine dehydrogenase) subunit 2: gcvPB (WPS_06270).
2) [Protein]-S8-aminomethyldihydrolipoyllysine + Tetrahydrofolate <=> Dihydrolipoylprotein + 5,10-Methylenetetrahydrofolate + Ammonia (R04125, EC 2.1.2.10). Catalysed by glycine cleavage system T protein (aminomethyltransferase): gcvT (WPS_06240).
3) Dihydrolipoylprotein => Lipoylprotein. Dihydrolipoylprotein + NAD+ <=> Lipoylprotein + NADH + H+ (R03815, EC 1.8.1.4). Catalysed by dihydrolipoyl dehydrogenase: WPS_07000.
4) From the substrate of step 2: Glycine + Tetrahydrofolate => Ammonia + 5,10-Methylenetetrahydrofolate. Glycine + Tetrahydrofolate + NAD+ <=> 5,10-Methylenetetrahydrofolate + Ammonia + CO2 + NADH + H+ (R01221, EC 1.4.1.27). Catalysed by glycine cleavage system P protein (glycine dehydrogenase) subunit 1: gcvPA; glycine cleavage system P protein (glycine dehydrogenase) subunit 2: gcvPB; dihydrolipoyl dehydrogenase: WPS_07000; glycine cleavage system T protein (aminomethyltransferase): gcvT; glycine cleavage system H protein: gcvH (WPS_06250).

[Reaction sequence 3]
1) L-Serine + L-Homocysteine => L-Cystathionine. L-Serine + L-Homocysteine <=> L-Cystathionine + H2O (R01290, EC 4.2.1.22). Catalysed by cystathionine beta-synthase: WPS_19600.
2) L-Cystathionine <=> L-Cysteine. L-Cystathionine + H2O <=> L-Cysteine + Ammonia + 2-Oxobutanoate (R01001, EC 4.4.1.1). Catalysed by cystathionine gamma-lyase: metB (WPS_19610).

[Reaction sequence 4 (genes listed for only part of it)]
1) Betaine => N,N-Dimethylglycine. Reaction R13016. No gene is listed for this step.
2) N,N-Dimethylglycine => Sarcosine. Reaction R01564 or R01565 or R13028. No gene is listed for this step.
3) Sarcosine => Glycine. Sarcosine + H2O + Oxygen <=> Glycine + Formaldehyde + Hydrogen peroxide (R00610, EC 1.5.3.1). Catalysed by sarcosine oxidase: solA (WPS_31580).
4) Glycine <=> L-Serine. 5,10-Methylenetetrahydrofolate + Glycine + H2O <=> Tetrahydrofolate + L-Serine (R00945, EC 2.1.2.1). Catalysed by glycine hydroxymethyltransferase: glyA (WPS_34500).
5) L-Serine => Pyruvate. L-Serine <=> Pyruvate + Ammonia (R00220, EC 4.3.1.17, 4.3.1.19). Catalysed by L-serine dehydratase: sdaA (WPS_05680); threonine dehydratase: WPS_05180, WPS_12780.

[Further reactions]
* 3-Phospho-D-glycerate <=> 3-Phosphonooxypyruvate. 3-Phospho-D-glycerate + NAD+ <=> 3-Phosphonooxypyruvate + NADH + H+ (R01513, EC 1.1.1.95). Catalysed by D-3-phosphoglycerate dehydrogenase / 2-oxoglutarate reductase: WPS_33760.
* L-Threonine <=> Glycine. L-Threonine <=> Glycine + Acetaldehyde (R00751, EC 4.1.2.48). Catalysed by threonine aldolase: WPS_23260.
* Glycine <=> L-2-Amino-3-oxobutanoic acid. Acetyl-CoA + Glycine <=> CoA + L-2-Amino-3-oxobutanoic acid (R00371, EC 2.3.1.29). Catalysed by glycine C-acetyltransferase: kbl (WPS_22610).
* Glycine <=> Glyoxylate. Glycine + 2-Oxoglutarate <=> Glyoxylate + L-Glutamate (R00372, EC 2.6.1.44). Catalysed by alanine-glyoxylate transaminase / serine-glyoxylate transaminase / serine-pyruvate transaminase: WPS_34300.
* Glycine <=> L-Allothreonine. L-Allothreonine <=> Glycine + Acetaldehyde (R06171, EC 4.1.2.48). Catalysed by threonine aldolase: WPS_23260.
* L-Threonine => 2-Oxobutanoate. L-Threonine <=> 2-Oxobutanoate + Ammonia (R00996, EC 4.3.1.19). Catalysed by threonine dehydratase: WPS_05180, WPS_12780.
* L-Threonine => L-2-Amino-3-oxobutanoic acid. L-Threonine + NAD+ <=> L-2-Amino-3-oxobutanoic acid + NADH + H+ (R01465, EC 1.1.1.103). Catalysed by threonine 3-dehydrogenase: tdh (WPS_22620).
* L-Serine <=> Hydroxypyruvate. L-Serine + Pyruvate <=> Hydroxypyruvate + L-Alanine (R00585, EC 2.6.1.51). Catalysed by alanine-glyoxylate transaminase / serine-glyoxylate transaminase / serine-pyruvate transaminase: WPS_34300.
* L-Serine <=> Glycine. L-Serine + Glyoxylate <=> Hydroxypyruvate + Glycine (R00588, EC 2.6.1.45). Catalysed by alanine-glyoxylate transaminase / serine-glyoxylate transaminase / serine-pyruvate transaminase: WPS_34300.
* L-Serine => L-Cysteine. L-Serine + Hydrogen sulfide <=> L-Cysteine + H2O (R00891, EC 4.2.1.22). Catalysed by cystathionine beta-synthase: WPS_19600.
* L-Serine => L-Tryptophan. L-Serine + Indoleglycerol phosphate <=> L-Tryptophan + D-Glyceraldehyde 3-phosphate + H2O (R02722, EC 4.2.1.20). Catalysed by tryptophan synthase alpha chain: trpA (WPS_20010); tryptophan synthase beta chain: trpB (WPS_20020).
* D-Glycerate <=> Hydroxypyruvate. D-Glycerate + NAD+ <=> Hydroxypyruvate + NADH + H+ (R01388, EC 1.1.1.81). Catalysed by glyoxylate/hydroxypyruvate/2-ketogluconate reductase: WPS_08470.
* D-Glycerate <=> Hydroxypyruvate. D-Glycerate + NADP+ <=> Hydroxypyruvate + NADPH + H+ (R01392, EC 1.1.1.79, 1.1.1.81). Catalysed by glyoxylate/hydroxypyruvate/2-ketogluconate reductase: WPS_08470.
* D-Glycerate => 2-Phospho-D-glycerate. D-Glycerate + ATP <=> 2-Phospho-D-glycerate + ADP (R08572, EC 2.7.1.165). Catalysed by glycerate 2-kinase: WPS_19570.
* 2-Phospho-D-glycerate <=> 3-Phospho-D-glycerate (R01518, EC 5.4.2.11, 5.4.2.12). Catalysed by 2,3-bisphosphoglycerate-independent phosphoglycerate mutase: gpmI (WPS_29840); 2,3-bisphosphoglycerate-dependent phosphoglycerate mutase: WPS_18850.

This pathway is Glycine, serine and threonine metabolism - Vulcanimicrobium alpinum.
KEGG pathway vab00260
Class: Metabolism > Amino acid metabolism

[Modules complete in this genome]
* Cysteine biosynthesis, homocysteine + serine => cysteine (M00338)
* Threonine biosynthesis, aspartate => homoserine => threonine (M00018)
* Glycine cleavage system (M00621)
